Tetrahydrofolate interconversion in Glossina palpalis gambiensis

Class: One-carbon metabolism. Proteins placed by automatic annotation (unreviewed entries).

Member: glycine hydroxymethyltransferase (EC 2.1.2.1). Genes: GPPI012260 (A0A1B0AXS0), GPPI048653 (A0A1B0C472)
  (6R)-5,10-methylene-5,6,7,8-tetrahydrofolate + glycine + H2O = (6S)-5,6,7,8-tetrahydrofolate + L-serine [RHEA:15481]
Other members. Genes: GPPI022373 (A0A1B0B8M6)
